Regulon: Scf00198.g12283 targets
Species: Utricularia gibba
Database: PlantRegMap
Method: promoter motif matches that lie in conserved elements or pass the FunTFBS conservation filter

Targets with a functional binding site (FunTFBS) (13):
Scf00709.g21022, Scf00078.g7254, Scf00503.g18706, Scf00218.g12937, Scf00134.g10072, Scf00050.g5467, Scf00016.g2376, Scf00231.g13314, Scf00032.g3963, Scf00845.g22206, Scf00349.g15997, Scf00016.g2375, Scf00047.g5261

Targets with a motif in a conserved element (48):
Scf00120.g9462, Scf00032.g4007, Scf00590.g19841, Scf00947.g22886, Scf00167.g11306, Scf00587.g19801, Scf00331.g15629, Scf00016.g2303, Scf00271.g14301, Scf00088.g7799, Scf00151.g10675, Scf00006.g1106, Scf00001.g99, Scf00895.g22561, Scf00215.g12818, Scf00058.g6040, Scf00009.g1506, Scf00245.g13656, Scf00001.g156, Scf00267.g14216, Scf00035.g4281, Scf00378.g16600, Scf00984.g23114, Scf00105.g8739, Scf00196.g12172,
Scf00349.g16002, Scf00001.g155, Scf00111.g9026, Scf00236.g13455, Scf00416.g17293, Scf00232.g13345, Scf00173.g11490, Scf00323.g15473, Scf01134.g23868, Scf00021.g2914, Scf00052.g5615, Scf00185.g11805, Scf00777.g21667, Scf00516.g18915, Scf00420.g17370, Scf00027.g3475, Scf00242.g13596, Scf00340.g15821, Scf00444.g17792, Scf00623.g20170, Scf00039.g4547, Scf00378.g16599, Scf00479.g18324
